Pathway: DNA replication - Bidens hawaiensis
KEGG pathway bhw03030
Organism: Bidens hawaiensis (Eukaryotes > Plants > Eudicots > Daisy family)
Derived from the reference map by orthology, which does not show that the pathway is active here.
Only part of this genome's gene assignments is listed here.
Class: Genetic Information Processing > Replication and repair

A complex network of interacting proteins and enzymes is required for DNA replication. Generally, DNA replication follows a multistep enzymatic pathway. At the DNA replication fork, a DNA helicase (DnaB or MCM complex) precedes the DNA synthetic machinery and unwinds the duplex parental DNA in cooperation with the SSB or RPA. On the leading strand, replication occurs continuously in a 5 to 3 direction, whereas on the lagging strand, DNA replication occurs discontinuously by synthesis and joining of short Okazaki fragments. In prokaryotes, the leading strand replication apparatus consists of a DNA polymerase (pol III core), a sliding clamp (beta), and a clamp loader (gamma delta complex). The DNA primase (DnaG) is needed to form RNA primers. Normally, during replication of the lagging-strand DNA template, an RNA primer is removed either by an RNase H or by the 5 to 3 exonuclease activity of DNA pol I, and the DNA ligase joins the Okazaki fragments. In eukaryotes, three DNA polymerases (alpha, delta, and epsilon) have been identified. DNA primase forms a permanent complex with DNA polymerase alpha. PCNA and RFC function as a clamp and a clamp loader. FEN 1 and RNase H1 remove the RNA from the Okazaki fragments and DNA ligase I joins the DNA.

Genes:
- 143539321: DNA replication licensing factor MCM5-like [K02209; EC 5.6.2.3]
- 143533897: DNA polymerase epsilon subunit 1 [K02324; EC 2.7.7.7]
- 143617874: DNA polymerase II subunit B4-like [K02326; EC 2.7.7.7]
- 143622541: DNA polymerase delta subunit 1 [K02327; EC 2.7.7.7]
- 143549401: uncharacterized protein LOC143549401 [K03504]
- 143609846: uncharacterized protein LOC143609846 [K03504]
- 143563939: replication protein A 70 kDa DNA-binding subunit B-like [K07466]
- 143564439: replication protein A 70 kDa DNA-binding subunit B-like [K07466]
- 143569224: replication protein A 70 kDa DNA-binding subunit B-like isoform X1 [K07466]
- 143592968: replication protein A 70 kDa DNA-binding subunit B-like [K07466]
- 143603402: replication protein A 70 kDa DNA-binding subunit A-like [K07466]
- 143624645: replication protein A 70 kDa DNA-binding subunit B-like [K07466]
- 143570281: ribonuclease H2 subunit C [K10745]
- 143621084: replication factor C subunit 3-like [K10756]
